Pyruvate oxidation in Xanthomonas oryzae pv. oryzae PXO99A

Genome GCF_000019585.2 (Gammaproteobacteria); 3 of 10 orthologous groups present.

- AceF, Pyruvate/2-oxoglutarate dehydrogenase complex, dihydrolipoamide acyltransferase (E2) component (COG0508; EC 2.3.1.12): PXO_RS13565 (WP_011258753.1, 400 aa), PXO_RS21420 (WP_012446140.1, 607 aa), PXO_RS21430 (WP_012446142.1, 598 aa)
  N(6)-[(R)-dihydrolipoyl]-L-lysyl-[protein] + acetyl-CoA = N(6)-[(R)-S(8)-acetyldihydrolipoyl]-L-lysyl-[protein] + CoA
- PorG, Pyruvate:ferredoxin oxidoreductase or related 2-oxoacid:ferredoxin oxidoreductase, gamma subunit (COG1014; EC 1.2.7.1): PXO_RS01240 (WP_012443733.1, 1235 aa)
  2 oxidized [2Fe-2S]-[ferredoxin] + pyruvate + CoA = 2 reduced [2Fe-2S]-[ferredoxin] + acetyl-CoA + CO2 + H(+)
- AceE, Pyruvate dehydrogenase complex, dehydrogenase (E1) component (COG2609; EC 1.2.4.1): PXO_RS02515 (WP_011409622.1, 895 aa)
  N(6)-[(R)-lipoyl]-L-lysyl-[protein] + pyruvate + H(+) = N(6)-[(R)-S(8)-acetyldihydrolipoyl]-L-lysyl-[protein] + CO2
Not found in this genome: AcoB (COG0022), PorA (COG0674), PorB (COG1013), AcoA (COG1071), PorD (COG1144), PflD (COG1882), PDC1 (COG3961)
